Chorismate biosynthesis in Gonium pectorale

Class: Metabolic intermediate biosynthesis. Proteins placed by automatic annotation (unreviewed entries).

Sub-pathway: chorismate from D-erythrose 4-phosphate and phosphoenolpyruvate
Step 1 of 7: 3-deoxy-7-phosphoheptulonate synthase (EC 2.5.1.54). Genes: GPECTOR_43g968 (A0A150G9M0)
  D-erythrose 4-phosphate + phosphoenolpyruvate + H2O = 7-phospho-2-dehydro-3-deoxy-D-arabino-heptonate + phosphate [RHEA:14717]
Step 5 of 7: shikimate kinase (EC 2.7.1.71). Genes: GPECTOR_43g953 (A0A150G9I8)
  shikimate + ATP = 3-phosphoshikimate + ADP + H(+) [RHEA:13121]
Step 6 of 7: 3-phosphoshikimate 1-carboxyvinyltransferase (EC 2.5.1.19). Genes: GPECTOR_1g716 (A0A150H430)
  3-phosphoshikimate + phosphoenolpyruvate = 5-O-(1-carboxyvinyl)-3-phosphoshikimate + phosphate [RHEA:21256]
Step 7 of 7: chorismate synthase (EC 4.2.3.5). Genes: GPECTOR_40g590 (A0A150GAI1)
  5-O-(1-carboxyvinyl)-3-phosphoshikimate = chorismate + phosphate [RHEA:21020]

Not placed at a step:
Other members. Genes: GPECTOR_2g1020 (A0A150H055)
